16bestgem Ascophyllum nodosum MALE: methylsalicylate degradation
Organism: Ascophyllum nodosum
4 reactions and 8 genes.

1. 4-methylsalicylate hydroxylase (RXN-10078)
   4-methylsalicylate + dioxygen + NADH + 2 H+ -> 4-methylcatechol + CO2 + H2O + NAD+  (cytosol)
   Genes: (A_nodosum_M_contig740_18_1) or (A_nodosum_M_contig360_42_1 and A_nodosum_M_contig2008_3_1) or (A_nodosum_M_contig3768_2_1 and A_nodosum_M_contig9948_5_1 and A_nodosum_M_contig360_42_1 and A_nodosum_M_contig2008_3_1) or (A_nodosum_M_contig9948_5_1 and A_nodosum_M_contig360_42_1 and A_nodosum_M_contig2008_3_1)

2. 5-methylsalicylate hydroxylase (RXN-10079)
   5-methylsalicylate + dioxygen + NADH + 2 H+ -> 4-methylcatechol + CO2 + H2O + NAD+  (cytosol)
   Genes: (A_nodosum_M_contig740_18_1) or (A_nodosum_M_contig360_42_1 and A_nodosum_M_contig2008_3_1) or (A_nodosum_M_contig9948_5_1 and A_nodosum_M_contig360_42_1 and A_nodosum_M_contig2008_3_1) or (A_nodosum_M_contig3768_2_1 and A_nodosum_M_contig9948_5_1 and A_nodosum_M_contig360_42_1 and A_nodosum_M_contig2008_3_1)

3. acibenzolar-S-methyl esterase (RXN18C3-61)
   acibenzolar-S-methyl + H2O -> acibenzolar + methanol  (cytosol)
   Genes: (A_nodosum_M_contig76_19_3 and A_nodosum_M_contig12687_1_1) or (A_nodosum_M_contig226_6_1)

4. RXNQT-4366
   methylsalicylate + H2O -> H+ + salicylate + methanol  (cytosol)
   Genes: (A_nodosum_M_contig76_19_3 and A_nodosum_M_contig12687_1_1) or (A_nodosum_M_contig226_6_1)

Genes: A_nodosum_M_contig740_18_1, A_nodosum_M_contig360_42_1, A_nodosum_M_contig2008_3_1, A_nodosum_M_contig3768_2_1, A_nodosum_M_contig9948_5_1, A_nodosum_M_contig76_19_3, A_nodosum_M_contig12687_1_1, A_nodosum_M_contig226_6_1